Pathway: Nicotinate and nicotinamide metabolism - Vagococcus penaei
KEGG pathway vpi00760
Organism: Vagococcus penaei (Prokaryotes > Bacteria > Bacilli > Vagococcus)
The steps and any description are KEGG's general ones. This genome's genes are matched to them by orthology.
Class: Metabolism > Metabolism of cofactors and vitamins

Reactions:
Nicotinate D-ribonucleotide <=> Deamino-NAD+. ATP + Nicotinate D-ribonucleotide <=> Diphosphate + Deamino-NAD+ (R03005, EC 2.7.7.18). Catalysed by nicotinate-nucleotide adenylyltransferase: nadD (BW732_02705).
Deamino-NAD+ => NAD+. ATP + Deamino-NAD+ + Ammonia <=> AMP + Diphosphate + NAD+ (R00189, EC 6.3.1.5). Catalysed by NAD+ synthase: BW732_09050.
Nicotinate D-ribonucleotide <=> Nicotinate. Nicotinate D-ribonucleotide + Diphosphate + ADP + Orthophosphate <=> Nicotinate + 5-Phospho-alpha-D-ribose 1-diphosphate + ATP + H2O + H+ (R01724, EC 6.3.4.21). Catalysed by nicotinate phosphoribosyltransferase: BW732_02100.
Nicotinate D-ribonucleoside <=> Nicotinate. Nicotinate D-ribonucleoside + Orthophosphate <=> Nicotinate + alpha-D-Ribose 1-phosphate + H+ (R02295, EC 2.4.2.1). Catalysed by purine-nucleoside phosphorylase: BW732_06600; purine-nucleoside phosphorylase: BW732_06605.
Nicotinamide D-ribonucleotide <=> NAD+. ATP + Nicotinamide D-ribonucleotide <=> Diphosphate + NAD+ (R00137, EC 2.7.7.18). Catalysed by nicotinate-nucleotide adenylyltransferase: nadD.
NAD+ => NADP+. ATP + NAD+ <=> ADP + NADP+ (R00104, EC 2.7.1.23). Catalysed by NAD+ kinase: BW732_07975.
NAD+ => Nicotinamide. NAD+ + Histone N6-acetyl-L-lysine + H2O <=> Nicotinamide + Histone-L-lysine + O-Acetyl-ADP-ribose + H+ (R10633, EC 2.3.1.286). Catalysed by NAD-dependent protein deacetylase/lipoamidase: BW732_06800.
NAD+ => Nicotinamide. NAD+ + Protein N6-acetyl-L-lysine + H2O <=> Nicotinamide + Protein lysine + O-Acetyl-ADP-ribose + H+ (R10634, EC 2.3.1.286). Catalysed by NAD-dependent protein deacetylase/lipoamidase: BW732_06800.
Nicotinamide-beta-riboside <=> Nicotinamide. Nicotinamide-beta-riboside + Orthophosphate <=> Nicotinamide + alpha-D-Ribose 1-phosphate (R02294, EC 2.4.2.1). Catalysed by purine-nucleoside phosphorylase: BW732_06600; purine-nucleoside phosphorylase: BW732_06605.
